Peptidoglycan biosynthesis in Nocardioides marinisabuli

Class: Cell wall biogenesis. Proteins placed by automatic annotation (unreviewed entries).

Member: D-alanine--D-alanine ligase (EC 6.3.2.4). Genes: ddl (BKA08_002541, A0A7Y9F2A3)
  2 D-alanine + ATP = D-alanyl-D-alanine + ADP + phosphate + H(+) [RHEA:11224]
Member: UDP-N-acetylmuramate dehydrogenase (EC 1.3.1.98). Genes: murB (BKA08_000743, A0A7Y9EYT9)
  UDP-N-acetyl-alpha-D-muramate + NADP(+) = UDP-N-acetyl-3-O-(1-carboxyvinyl)-alpha-D-glucosamine + NADPH + H(+) [RHEA:12248]
Member: glutamate racemase (EC 5.1.1.3). Genes: murI (BKA08_002346, A0A7Y9F1W9)
  L-glutamate = D-glutamate [RHEA:12813]
Member: UDP-N-acetylmuramoyl-L-alanine--D-glutamate ligase (EC 6.3.2.9). Genes: murD (BKA08_002756, A0A7Y9F2X2)
  UDP-N-acetyl-alpha-D-muramoyl-L-alanine + D-glutamate + ATP = UDP-N-acetyl-alpha-D-muramoyl-L-alanyl-D-glutamate + ADP + phosphate + H(+) [RHEA:16429]
Member: UDP-N-acetylmuramate--L-alanine ligase (EC 6.3.2.8). Genes: murC (BKA08_002759, A0A7Y9JRR2)
  UDP-N-acetyl-alpha-D-muramate + L-alanine + ATP = UDP-N-acetyl-alpha-D-muramoyl-L-alanine + ADP + phosphate + H(+) [RHEA:23372]
Member: UDP-N-acetylmuramoyl-L-alanyl-D-glutamate--2,6-diaminopimelate ligase (EC 6.3.2.13). Genes: murE (BKA08_002754, A0A7Y9F352)
  UDP-N-acetyl-alpha-D-muramoyl-L-alanyl-D-glutamate + meso-2,6-diaminopimelate + ATP = UDP-N-acetyl-alpha-D-muramoyl-L-alanyl-gamma-D-glutamyl-meso-2,6-diaminopimelate + ADP + phosphate + H(+) [RHEA:23676]
Member: UDP-N-acetylmuramoyl-tripeptide--D-alanyl-D-alanine ligase (EC 6.3.2.10). Genes: murF (BKA08_002540, A0A7Y9F291)
  D-alanyl-D-alanine + UDP-N-acetyl-alpha-D-muramoyl-L-alanyl-gamma-D-glutamyl-meso-2,6-diaminopimelate + ATP = UDP-N-acetyl-alpha-D-muramoyl-L-alanyl-gamma-D-glutamyl-meso-2,6-diaminopimeloyl-D-alanyl-D-alanine + ADP + phosphate + H(+) [RHEA:28374]
Member: phospho-N-acetylmuramoyl-pentapeptide-transferase (EC 2.7.8.13). Genes: mraY (BKA08_002755, A0A7Y9F2P9)
  UDP-N-acetyl-alpha-D-muramoyl-L-alanyl-gamma-D-glutamyl-meso-2,6-diaminopimeloyl-D-alanyl-D-alanine + di-trans,octa-cis-undecaprenyl phosphate = di-trans,octa-cis-undecaprenyl diphospho-N-acetyl-alpha-D-muramoyl-L-alanyl-D-glutamyl-meso-2,6-diaminopimeloyl-D-alanyl-D-alanine + UMP [RHEA:28386]
Member: undecaprenyldiphospho-muramoylpentapeptide beta-N-acetylglucosaminyltransferase (EC 2.4.1.227). Genes: murG (BKA08_002758, A0A7Y9F4J2)
  di-trans,octa-cis-undecaprenyl diphospho-N-acetyl-alpha-D-muramoyl-L-alanyl-D-glutamyl-meso-2,6-diaminopimeloyl-D-alanyl-D-alanine + UDP-N-acetyl-alpha-D-glucosamine = di-trans,octa-cis-undecaprenyl diphospho-[N-acetyl-alpha-D-glucosaminyl-(1->4)]-N-acetyl-alpha-D-muramoyl-L-alanyl-D-glutamyl-meso-2,6-diaminopimeloyl-D-alanyl-D-alanine + UDP + H(+) [RHEA:31227]
Other members. Genes: BKA08_000785 (A0A7Y9EYX4), BKA08_002675 (A0A7Y9F2I7)
